Protein processing in endoplasmic reticulum - Arthrobacter zhangbolii
KEGG pathway azh04141
Organism: Arthrobacter zhangbolii (Prokaryotes > Bacteria > Actinomycetota > Arthrobacter)
The steps and any description are KEGG's general ones. This genome's genes are matched to them by orthology.
Only part of this genome's gene assignments is listed here.
Class: Genetic Information Processing > Folding, sorting and degradation

Genes:
- MUK71_08270: Hsp20/alpha crystallin family protein [K13993]
- MUK71_09255: Hsp20/alpha crystallin family protein [K13993]
